Pathway: Teichoic acid biosynthesis - Arenibacter algicola
KEGG pathway aalg00552
Organism: Arenibacter algicola (Prokaryotes > Bacteria > Bacteroidota > Arenibacter)
Genes are placed on KEGG's reference pathway by orthology. The organism may not use every step.
Class: Metabolism > Glycan biosynthesis and metabolism

[Reactions]
  di-trans,poly-cis-Undecaprenyl diphosphate => di-trans,poly-cis-Undecaprenyl phosphate. di-trans,poly-cis-Undecaprenyl diphosphate + H2O <=> di-trans,poly-cis-Undecaprenyl phosphate + Orthophosphate (R05627, EC 3.6.1.27). Catalysed by undecaprenyl-diphosphatase: uppP (AREALGSMS7_00841); undecaprenyl-diphosphatase: bcrC (AREALGSMS7_00108), AREALGSMS7_03373.
  UDP-N-acetyl-D-glucosamine + di-trans,poly-cis-Undecaprenyl phosphate => N-Acetyl-alpha-D-glucosaminyl-diphospho-ditrans,octacis-undecaprenol. UDP-N-acetyl-D-glucosamine + di-trans,poly-cis-Undecaprenyl phosphate <=> N-Acetyl-alpha-D-glucosaminyl-diphospho-ditrans,octacis-undecaprenol + UMP (R12859, EC 2.7.8.33). Catalysed by UDP-GlcNAc:undecaprenyl-phosphate/decaprenyl-phosphate GlcNAc-1-phosphate transferase: wecA (AREALGSMS7_04565).
  N-Acetyl-alpha-D-glucosaminyl-diphospho-ditrans,octacis-undecaprenol + UDP-N-acetyl-D-mannosamine => N-Acetyl-beta-D-mannosaminyl-(1->4)-N-acetyl-alpha-D-glucosaminyl-diphospho-ditrans,octacis-undecaprenol. UDP-N-acetyl-D-mannosamine + N-Acetyl-alpha-D-glucosaminyl-diphospho-ditrans,octacis-undecaprenol <=> N-Acetyl-beta-D-mannosaminyl-(1->4)-N-acetyl-alpha-D-glucosaminyl-diphospho-ditrans,octacis-undecaprenol + UDP (R06129, EC 2.4.1.187). Catalysed by N-acetylglucosaminyldiphosphoundecaprenol N-acetyl-beta-D-mannosaminyltransferase: AREALGSMS7_01410, AREALGSMS7_04581.
